A KEGG organism pathway
Organism: Pseudomonas brenneri (Prokaryotes > Bacteria > other Gammaproteobacteria > Pseudomonas)
Derived from the reference map by orthology, which does not show that the pathway is active here.

Reaction sequence 1
1. L-Tyrosine <=> 3-(4-Hydroxyphenyl)pyruvate. L-Tyrosine + 2-Oxoglutarate <=> 3-(4-Hydroxyphenyl)pyruvate + L-Glutamate (R00734, EC 2.6.1.1, 2.6.1.57, 2.6.1.9). Catalysed by aspartate aminotransferase: QDY63_08940; histidinol-phosphate aminotransferase: hisC (QDY63_12850), hisC (QDY63_19980), hisC (QDY63_24580); aromatic-amino-acid transaminase: QDY63_10330.
2. 3-(4-Hydroxyphenyl)pyruvate => Homogentisate. 3-(4-Hydroxyphenyl)pyruvate + Oxygen <=> Homogentisate + CO2 (R02521, EC 1.13.11.27). Catalysed by 4-hydroxyphenylpyruvate dioxygenase: hppD (QDY63_14960).
3. Homogentisate => 4-Maleylacetoacetate. Homogentisate + Oxygen <=> 4-Maleylacetoacetate (R02519, EC 1.13.11.5). Catalysed by homogentisate 1,2-dioxygenase: hmgA (QDY63_06040).
4. 4-Maleylacetoacetate <=> 4-Fumarylacetoacetate (R03181, EC 5.2.1.2). Catalysed by maleylacetoacetate isomerase: maiA (QDY63_06050).
5. 4-Fumarylacetoacetate => Acetoacetate + Fumarate. Acetoacetate + Fumarate <=> 4-Fumarylacetoacetate + H2O (R01364, EC 3.7.1.2). Catalysed by fumarylacetoacetase: fahA (QDY63_06045).

Reaction sequence 2
1. 3,4-Dihydroxyphenylacetate <=> 2-Hydroxy-5-carboxymethylmuconate semialdehyde. 3,4-Dihydroxyphenylacetate + Oxygen <=> 2-Hydroxy-5-carboxymethylmuconate semialdehyde (R03303, EC 1.13.11.15). Catalysed by 3,4-dihydroxyphenylacetate 2,3-dioxygenase: hpaD (QDY63_11675).
2. 2-Hydroxy-5-carboxymethylmuconate semialdehyde <=> 5-Carboxymethyl-2-hydroxymuconate. 2-Hydroxy-5-carboxymethylmuconate semialdehyde + NAD+ + H2O <=> 5-Carboxymethyl-2-hydroxymuconate + NADH + H+ (R04418, EC 1.2.1.60). Catalysed by 5-carboxymethyl-2-hydroxymuconic-semialdehyde dehydrogenase: hpaE (QDY63_11680).
3. 5-Carboxymethyl-2-hydroxymuconate <=> 5-Carboxy-2-oxohept-3-enedioate (R04379, EC 5.3.3.10). Catalysed by 5-carboxymethyl-2-hydroxymuconate isomerase: QDY63_11670.
4. 5-Carboxy-2-oxohept-3-enedioate => 2-Hydroxyhepta-2,4-dienedioate. 5-Carboxy-2-oxohept-3-enedioate <=> 2-Hydroxyhepta-2,4-dienedioate + CO2 (R04380, EC 4.1.1.68). Catalysed by 5-oxopent-3-ene-1,2,5-tricarboxylate decarboxylase / 2-hydroxyhepta-2,4-diene-1,7-dioate isomerase: QDY63_11685, QDY63_11690.
5. 2-Hydroxyhepta-2,4-dienedioate <=> 2-Oxohept-3-enedioate. 2-Oxohept-3-enedioate <=> 2-Hydroxyhepta-2,4-dienedioate (R04134, EC 5.3.3.-). Catalysed by 5-oxopent-3-ene-1,2,5-tricarboxylate decarboxylase / 2-hydroxyhepta-2,4-diene-1,7-dioate isomerase: QDY63_11685, QDY63_11690.

Further reactions
- 3,4-Dihydroxyphenylacetaldehyde => 3,4-Dihydroxyphenylacetate. 3,4-Dihydroxyphenylacetaldehyde + NAD+ + H2O <=> 3,4-Dihydroxyphenylacetate + NADH + H+ (R03300, EC 1.2.1.39). Catalysed by phenylacetaldehyde dehydrogenase: QDY63_11500, QDY63_11615.
- 4-Hydroxyphenylacetaldehyde <=> 4-Hydroxyphenylacetate. 4-Hydroxyphenylacetaldehyde + NAD+ + H2O <=> 4-Hydroxyphenylacetate + NADH + H+ (R02695, EC 1.2.1.39). Catalysed by phenylacetaldehyde dehydrogenase: QDY63_11500, QDY63_11615.
- 4-Hydroxyphenylacetate => 3,4-Dihydroxyphenylacetate. 4-Hydroxyphenylacetate + Oxygen + NADH + H+ <=> 3,4-Dihydroxyphenylacetate + NAD+ + H2O (R02698, EC 1.14.14.9). Catalysed by 4-hydroxyphenylacetate 3-hydroxylase, reductase component: QDY63_17125; 4-hydroxyphenylacetate 3-monooxygenase: QDY63_17130.
- 2-Hydroxyhepta-2,4-dienedioate => 2,4-Dihydroxyhept-2-enedioate. 2-Hydroxyhepta-2,4-dienedioate + H2O <=> 2,4-Dihydroxyhept-2-enedioate (R06897, EC 4.2.1.-). Catalysed by 2-oxo-hept-3-ene-1,7-dioate hydratase: hpaH (QDY63_11660).
- 2,4-Dihydroxyhept-2-enedioate => Succinate semialdehyde. Succinate semialdehyde + Pyruvate <=> 2,4-Dihydroxyhept-2-enedioate (R01647, EC 4.1.2.52). Catalysed by 4-hydroxy-2-oxoheptanedioate aldolase: hpaI (QDY63_11655), QDY63_16870.
- Succinate semialdehyde => Succinate. Succinate semialdehyde + NAD+ + H2O <=> Succinate + NADH + H+ (R00713, EC 1.2.1.16). Catalysed by succinate-semialdehyde dehydrogenase / glutarate-semialdehyde dehydrogenase: gabD (QDY63_02250), QDY63_14175.
- Succinate semialdehyde => Succinate. Succinate semialdehyde + NADP+ + H2O <=> Succinate + NADPH + H+ (R00714, EC 1.2.1.16, 1.2.1.79). Catalysed by succinate-semialdehyde dehydrogenase / glutarate-semialdehyde dehydrogenase: gabD, QDY63_14175.
- 2-Oxohept-3-enedioate => 2,4-Dihydroxyhept-2-enedioate. 2-Oxohept-3-enedioate + H2O <=> 2,4-Dihydroxyhept-2-enedioate (R04132, EC 4.2.1.-). Catalysed by 2-oxo-hept-3-ene-1,7-dioate hydratase: hpaH.
- 3,4-Dihydroxyphenylethyleneglycol <=> 3,4-Dihydroxymandelaldehyde. 3,4-Dihydroxyphenylethyleneglycol + NAD+ <=> 3,4-Dihydroxymandelaldehyde + NADH + H+ (R04880, EC 1.1.1.1). Catalysed by S-(hydroxymethyl)glutathione dehydrogenase / alcohol dehydrogenase: QDY63_07335; alcohol dehydrogenase: yiaY (QDY63_07880).

This pathway is Tyrosine metabolism - Pseudomonas brenneri.
KEGG pathway pbre00350
Class: Metabolism > Amino acid metabolism

Modules complete in this genome
- Tyrosine degradation, tyrosine => homogentisate (M00044)
- Homoprotocatechuate degradation, homoprotocatechuate => 2-oxohept-3-enedioate (M00533)
